Protein lipoylation via endogenous pathway in Cryobacterium cheniae

Class: Protein modification. Proteins placed by automatic annotation (unreviewed entries).

Sub-pathway: protein N(6)-(lipoyl)lysine from octanoyl-[acyl-carrier-protein]
Step 1 of 2: lipoyl(octanoyl) transferase (EC 2.3.1.181). Genes: lipB (E3T23_09925, A0A4R8XMG7)
  octanoyl-[ACP] + L-lysyl-[protein] = N(6)-octanoyl-L-lysyl-[protein] + holo-[ACP] + H(+) [RHEA:17665]
Step 2 of 2: lipoyl synthase (EC 2.8.1.8). Genes: lipA (E3T23_09930, A0A4R8XNR2)
  [[Fe-S] cluster scaffold protein carrying a second [4Fe-4S](2+) cluster] + N(6)-octanoyl-L-lysyl-[protein] + 2 oxidized [2Fe-2S]-[ferredoxin] + 2 S-adenosyl-L-methionine + 4 H(+) = [[Fe-S] cluster scaffold protein] + N(6)-[(R)-dihydrolipoyl]-L-lysyl-[protein] + 4 Fe(3+) + 2 hydrogen sulfide + 2 5'-deoxyadenosine + 2 L-methionine + 2 reduced [2Fe-2S]-[ferredoxin] [RHEA:16585]
